UMP biosynthesis via de novo pathway in Clupea harengus

Class: Pyrimidine metabolism. Proteins placed by automatic annotation (unreviewed entries).

Sub-pathway: (S)-dihydroorotate from bicarbonate
Step 2 of 3: aspartate carbamoyltransferase (EC 2.1.3.2); carbamoyl-phosphate synthase (glutamine-hydrolyzing) (EC 6.3.5.5); dihydroorotase (EC 3.5.2.3); carbamoyl-phosphate synthase (ammonia) (EC 6.3.4.16); glutaminase (EC 3.5.1.2). Genes: cad (A0A6P3VY98)
  carbamoyl phosphate + L-aspartate = N-carbamoyl-L-aspartate + phosphate + H(+) [RHEA:20013]
  hydrogencarbonate + L-glutamine + 2 ATP + H2O = carbamoyl phosphate + L-glutamate + 2 ADP + phosphate + 2 H(+) [RHEA:18633]
  (S)-dihydroorotate + H2O = N-carbamoyl-L-aspartate + H(+) [RHEA:24296]
  hydrogencarbonate + NH4(+) + 2 ATP = carbamoyl phosphate + 2 ADP + phosphate + 2 H(+) [RHEA:18029]
  L-glutamine + H2O = L-glutamate + NH4(+) [RHEA:15889]

Sub-pathway: orotate from (S)-dihydroorotate (quinone route)
Step 1 of 1: dihydroorotate dehydrogenase (quinone) (EC 1.3.5.2). Genes: dhodh (A0A6P3VLW9)
  (S)-dihydroorotate + a quinone = orotate + a quinol [RHEA:30187]

Sub-pathway: UMP from orotate
Step 2 of 2: orotidine-5'-phosphate decarboxylase (EC 4.1.1.23); orotate phosphoribosyltransferase (EC 2.4.2.10). Genes: umps (A0A6P3VZS3)
  orotidine 5'-phosphate + H(+) = UMP + CO2 [RHEA:11596]
  orotidine 5'-phosphate + diphosphate = orotate + 5-phospho-alpha-D-ribose 1-diphosphate [RHEA:10380]
